Membrane Lipid Metabolism in Lactobacillus rennini DSM 20253
Subsystem of EMBL GEMs Lactobacillus rennini DSM 20253, a genome-scale metabolic model of Lactobacillus rennini DSM 20253. It holds 15 reactions and 3 genes.
The model file names no subsystems; reactions are grouped by the subsystem or pathway that their identifiers have in BiGG, VMH, KEGG or MetaCyc, so a group may be only a fragment of its pathway.

1. Acetyl-CoA C-acetyltransferase, EC 2.3.1.9
   2 Acetyl-CoA <-> Acetoacetyl-CoA + Coenzyme A  (cytosol)

2. 3-hydroxyacyl-CoA dehydrogenase (acetoacetyl-CoA), EC 1.1.1.35
   Acetoacetyl-CoA + H+ + Nicotinamide adenine dinucleotide - reduced <-> (S)-3-Hydroxybutanoyl-CoA + Nicotinamide adenine dinucleotide  (cytosol)
   Genes: WP_057873303.1

3. Acetyl-CoA carboxylase, EC 6.4.1.2
   Acetyl-CoA + ATP + Bicarbonate -> ADP + H+ + Malonyl-CoA + Phosphate  (cytosol)

4. Malonyl-CoA-ACP transacylase, EC 2.3.1.86
   Acyl carrier protein + Malonyl-CoA <-> Coenzyme A + Malonyl-[acyl-carrier protein]  (cytosol)

5. Fatty acid biosynthesis (n-C14:0)
   Acetoacetyl-ACP + 17 H+ + 5 Malonyl-[acyl-carrier protein] + 12 Nicotinamide adenine dinucleotide phosphate - reduced -> 5 Acyl carrier protein + 5 CO2 + 6 H2O + Myristoyl-ACP (n-C14:0ACP) + 12 Nicotinamide adenine dinucleotide phosphate  (cytosol)

6. Acetyl-CoA ACP transacylase, EC 2.3.1.86
   Acyl carrier protein + Acetyl-CoA <-> Acetyl-ACP + Coenzyme A  (cytosol)
   Genes: WP_057873032.1 or (WP_057873032.1 and WP_057873151.1)

7. Beta-ketoacyl-ACP synthase, EC 2.3.1.86
   Acetyl-ACP + H+ + Malonyl-[acyl-carrier protein] -> Acyl carrier protein + Acetoacetyl-ACP + CO2  (cytosol)
   Genes: WP_057873032.1

8. Beta-ketoacyl-ACP synthase (2), EC 2.3.1.180
   Acetyl-CoA + H+ + Malonyl-[acyl-carrier protein] -> Acetoacetyl-ACP + CO2 + Coenzyme A  (cytosol)
   Genes: WP_057873032.1

9. Malonyl-ACP decarboxylase, EC 4.1.1.87
   H+ + Malonyl-[acyl-carrier protein] -> Acetyl-ACP + CO2  (cytosol)
   Genes: WP_057873032.1

10. 3-hydroxyacyl-CoA dehydrogenase (3-oxohexanoyl-CoA), EC 1.1.1.35
   3-Oxohexanoyl-CoA + H+ + Nicotinamide adenine dinucleotide - reduced <-> (S)-3-Hydroxyhexanoyl-CoA + Nicotinamide adenine dinucleotide  (cytosol)
   Genes: WP_057873303.1

11. 3-hydroxyacyl-CoA dehydrogenase (3-oxooctanoyl-CoA), EC 1.1.1.35
   3-Oxooctanoyl-CoA + H+ + Nicotinamide adenine dinucleotide - reduced <-> (S)-3-Hydroxyoctanoyl-CoA + Nicotinamide adenine dinucleotide  (cytosol)
   Genes: WP_057873303.1

12. 3-hydroxyacyl-CoA dehydrogenase (3-oxodecanoyl-CoA), EC 1.1.1.35
   3-Oxodecanoyl-CoA + H+ + Nicotinamide adenine dinucleotide - reduced <-> (S)-3-Hydroxydecanoyl-CoA + Nicotinamide adenine dinucleotide  (cytosol)
   Genes: WP_057873303.1

13. 3-hydroxyacyl-CoA dehydrogenase (3-oxododecanoyl-CoA), EC 1.1.1.35
   3-Oxododecanoyl-CoA + H+ + Nicotinamide adenine dinucleotide - reduced <-> (S)-3-Hydroxydodecanoyl-CoA + Nicotinamide adenine dinucleotide  (cytosol)
   Genes: WP_057873303.1

14. 3-hydroxyacyl-CoA dehydrogenase (3-oxotetradecanoyl-CoA), EC 1.1.1.35
   3-Oxotetradecanoyl-CoA + H+ + Nicotinamide adenine dinucleotide - reduced <-> (S)-3-Hydroxytetradecanoyl-CoA + Nicotinamide adenine dinucleotide  (cytosol)
   Genes: WP_057873303.1

15. 3-hydroxyacyl-CoA dehydrogenase (3-oxohexadecanoyl-CoA), EC 1.1.1.35
   3-Oxohexadecanoyl-CoA + H+ + Nicotinamide adenine dinucleotide - reduced <-> (S)-3-Hydroxyhexadecanoyl-CoA + Nicotinamide adenine dinucleotide  (cytosol)
   Genes: WP_057873303.1